GMP biosynthesis in Chryseobacterium manosquense

Class: Purine metabolism. Proteins placed by automatic annotation (unreviewed entries).

Sub-pathway: GMP from XMP (L-Gln route)
Step 1 of 1: GMP synthase (glutamine-hydrolyzing) (EC 6.3.5.2). Genes: guaA (H0S70_00735, A0A7H1DX43)
  XMP + L-glutamine + ATP + H2O = GMP + L-glutamate + AMP + diphosphate + 2 H(+) [RHEA:11680]
